Organism: Collinsella aerofaciens ATCC 25986. Proteins placed by automatic annotation (unreviewed entries).

Other members. Genes: GXM19_06030 (A4E959)

Pathway: 1-deoxy-D-xylulose 5-phosphate biosynthesis (metabolic intermediate biosynthesis) in Collinsella aerofaciens ATCC 25986.
